Pathway: Pentose and glucuronate interconversions - Leopardus geoffroyi (Geoffroy's cat)
KEGG pathway lgf00040
Organism: Leopardus geoffroyi (Geoffroy's cat) (Eukaryotes > Animals > Mammals > Carnivora)
Derived from the reference map by orthology, which does not show that the pathway is active here.
Class: Metabolism > Carbohydrate metabolism

Glucuronate pathway (uronate pathway) (module M00014, complete in this genome)
(1) UDP-glucose <=> UDP-glucuronate. UDP-glucose + H2O + 2 NAD+ <=> UDP-glucuronate + 2 NADH + 2 H+ (R00286, EC 1.1.1.22). Catalysed by UDPglucose 6-dehydrogenase: UGDH (123596497).
(2) UDP-glucuronate <=> beta-D-Glucuronoside. Reaction R01383. No gene is listed for this step.
(3) beta-D-Glucuronoside => D-Glucuronate. H2O + beta-D-Glucuronoside <=> D-Glucuronate + Alcohol (R01478, EC 3.2.1.31). Catalysed by beta-glucuronidase: GUSB (123589546); klotho: KL (123595797).
(4) D-Glucuronate <=> L-Gulonate. L-Gulonate + NADP+ <=> D-Glucuronate + NADPH + H+ (R01481, EC 1.1.1.2). Catalysed by alcohol dehydrogenase (NADP+): AKR1A1 (123597802).
(5) L-Gulonate <=> 3-Dehydro-L-gulonate. L-Gulonate + NAD+ <=> 3-Dehydro-L-gulonate + NADH + H+ (R02640, EC 1.1.1.45). Catalysed by L-gulonate 3-dehydrogenase: CRYL1 (123579910).
(6) 3-Dehydro-L-gulonate <=> L-Xylulose. Reaction R01905. No gene is listed for this step.
(7) L-Xylulose <=> Xylitol. Xylitol + NADP+ <=> L-Xylulose + NADPH + H+ (R01904, EC 1.1.1.10). Catalysed by L-xylulose reductase: DCXR (123604162).
(8) Xylitol <=> D-Xylulose. Xylitol + NAD+ <=> D-Xylulose + NADH + H+ (R01896, EC 1.1.1.14). Catalysed by L-iditol 2-dehydrogenase: SORD (123583089).
(9) D-Xylulose <=> D-Xylulose 5-phosphate. ATP + D-Xylulose <=> ADP + D-Xylulose 5-phosphate (R01639, EC 2.7.1.17). Catalysed by xylulokinase: XYLB (123575805).

Further reactions
  D-Glucose 1-phosphate => UDP-glucose. UTP + D-Glucose 1-phosphate <=> Diphosphate + UDP-glucose (R00289, EC 2.7.7.9). Catalysed by UTP--glucose-1-phosphate uridylyltransferase: UGP2 (123580856).
  Xylitol <=> D-Xylose. Xylitol + NADP+ <=> D-Xylose + NADPH + H+ (R01431, EC 1.1.1.21). Catalysed by aldehyde reductase: AKR1B1 (123606900).
  D-Xylose => D-Xylonolactone. D-Xylose + NADP+ <=> D-Xylonolactone + NADPH + H+ (R01430, EC 1.1.1.179). Catalysed by dihydrodiol dehydrogenase / D-xylose 1-dehydrogenase (NADP): DHDH (123578069).
  D-Ribulose 5-phosphate <=> D-Xylulose 5-phosphate (R01529, EC 5.1.3.1). Catalysed by ribulose-phosphate 3-epimerase: RPE (123599404).
  D-Ribulose <=> D-Ribulose 5-phosphate. ATP + D-Ribulose <=> ADP + D-Ribulose 5-phosphate (R01526, EC 2.7.1.47). Catalysed by D-ribulokinase: FGGY (123597976).
  L-Arabitol <=> L-Arabinose. L-Arabitol + NAD+ <=> L-Arabinose + NADH + H+ (R01758, EC 1.1.1.21). Catalysed by aldehyde reductase: AKR1B1.
  L-Arabitol <=> L-Arabinose. L-Arabitol + NADP+ <=> L-Arabinose + NADPH + H+ (R01759, EC 1.1.1.21). Catalysed by aldehyde reductase: AKR1B1.
  D-Ribitol 5-phosphate <=> CDP-ribitol. CTP + D-Ribitol 5-phosphate <=> Diphosphate + CDP-ribitol (R02921, EC 2.7.7.40). Catalysed by D-ribitol-5-phosphate cytidylyltransferase: CRPPA (123606504).

Modules complete in this genome
  Ascorbate biosynthesis, animals, glucose-1P => ascorbate (M00129)
  Glucuronate pathway (uronate pathway) (M00014)
